Organism: Bubo bubo. Proteins placed by automatic annotation (unreviewed entries).

Sub-pathway: UDP-alpha-D-xylose from UDP-alpha-D-glucuronate
Step 1 of 1: UDP-glucuronate decarboxylase (EC 4.1.1.35). Genes: ENSBOBG00000012763.1 (A0A8C0FL23)
  UDP-alpha-D-glucuronate + H(+) = UDP-alpha-D-xylose + CO2 [RHEA:23916]

Pathway: UDP-alpha-D-xylose biosynthesis (nucleotide-sugar biosynthesis) in Bubo bubo.
